RNA biosynthesis > transcriptional regulation > transcription factor (BZR)
Marchantia polymorpha, MapMan bin assignment (PLAZA 5.0)

Identifier: 15.5.37
Parent bin: RNA biosynthesis > transcriptional regulation

Genes assigned to this bin (3):
- Mapoly0019s0096
- Mapoly0013s0054
- Mapoly0072s0031
